S-adenosyl-L-methionine biosynthesis in Sphingobacterium paramultivorum

Class: Amino-acid biosynthesis. Proteins placed by automatic annotation (unreviewed entries).

Sub-pathway: S-adenosyl-L-methionine from L-methionine
Step 1 of 1: methionine adenosyltransferase (EC 2.5.1.6). Genes: metK (HS960_21250, A0A7G5E7Q0)
  L-methionine + ATP + H2O = S-adenosyl-L-methionine + phosphate + diphosphate [RHEA:21080]
